Organism: Clavispora lusitaniae ATCC 42720. Proteins placed by automatic annotation (unreviewed entries).

Sub-pathway: AMP from IMP
Step 1 of 2: adenylosuccinate synthase (EC 6.3.4.4). Genes: CLUG_05432 (C4YAW7)
  IMP + L-aspartate + GTP = N(6)-(1,2-dicarboxyethyl)-AMP + GDP + phosphate + 2 H(+) [RHEA:15753]
Step 2 of 2: adenylosuccinate lyase (EC 4.3.2.2). Genes: CLUG_01147 (C4XYX4)
  N(6)-(1,2-dicarboxyethyl)-AMP = fumarate + AMP [RHEA:16853]
  (2S)-2-[5-amino-1-(5-phospho-beta-D-ribosyl)imidazole-4-carboxamido]succinate = 5-amino-1-(5-phospho-beta-D-ribosyl)imidazole-4-carboxamide + fumarate [RHEA:23920]

Pathway: AMP biosynthesis via de novo pathway (purine metabolism) in Clavispora lusitaniae ATCC 42720.
